A KEGG organism pathway
Organism: Candidatus Jettenia sp. (Prokaryotes > Bacteria > Planctomycetota > Jettenia)
The steps and any description are KEGG's general ones. This genome's genes are matched to them by orthology.
Only part of this genome's gene assignments is listed here.

Genes:
- L3J17_04085: undecaprenyl/decaprenyl-phosphate alpha-N-acetylglucosaminyl 1-phosphate transferase [K02851; EC 2.7.8.33, 2.7.8.35]

Name of this pathway: O-Antigen repeat unit biosynthesis - Candidatus Jettenia sp.
KEGG pathway jet00542
Class: Metabolism > Glycan biosynthesis and metabolism

O-antigen is a repetitive glycan polymer synthesized as the most variable part in the lipopolysaccharide (LPS) biosynthesis (map00541). Structural diversity of O-antigen repeat units results from genetic diversity as summarized here for completely sequenced Escherichia coli genomes, many of which are for pathogenic strains.
